Organism: Streptococcus pneumoniae. Proteins placed by automatic annotation (unreviewed entries).

Sub-pathway: 7,8-dihydrofolate from 2-amino-4-hydroxy-6-hydroxymethyl-7,8-dihydropteridine diphosphate and 4-aminobenzoate
Step 1 of 2: dihydropteroate synthase (EC 2.5.1.15). Genes: folP (Q93RR0), sulA (Q9JN94)
  (7,8-dihydropterin-6-yl)methyl diphosphate + 4-aminobenzoate = 7,8-dihydropteroate + diphosphate [RHEA:19949]

Sub-pathway: 5,6,7,8-tetrahydrofolate from 7,8-dihydrofolate
Step 1 of 1: dihydrofolate reductase (EC 1.5.1.3). Genes: dfr (O85255), dhfr (Q6J2R9), dhfr (SAMEA3381574_00061, Q6J2S2), dfr (GM539_00280, Q93V28), dhfr (GM535_02365, Q9EUC3), dhf (Q9S6K8)
  (6S)-5,6,7,8-tetrahydrofolate + NADP(+) = 7,8-dihydrofolate + NADPH + H(+) [RHEA:15009]

Pathway: tetrahydrofolate biosynthesis (cofactor biosynthesis) in Streptococcus pneumoniae.
